Tetrahydrofolate biosynthesis in Sphingobacterium paramultivorum

Class: Cofactor biosynthesis. Proteins placed by automatic annotation (unreviewed entries).

Sub-pathway: 7,8-dihydrofolate from 2-amino-4-hydroxy-6-hydroxymethyl-7,8-dihydropteridine diphosphate and 4-aminobenzoate
Step 1 of 2: dihydropteroate synthase (EC 2.5.1.15). Genes: folP (HS960_19030, A0A7G5E6J5)
  (7,8-dihydropterin-6-yl)methyl diphosphate + 4-aminobenzoate = 7,8-dihydropteroate + diphosphate [RHEA:19949]

Sub-pathway: 5,6,7,8-tetrahydrofolate from 7,8-dihydrofolate
Step 1 of 1: dihydrofolate reductase (EC 1.5.1.3). Genes: HS960_15415 (A0A7G5E4N7)
  (6S)-5,6,7,8-tetrahydrofolate + NADP(+) = 7,8-dihydrofolate + NADPH + H(+) [RHEA:15009]

Not placed at a step:
Other members. Genes: folK (HS960_12925, A0A7G5E3C2)
